EMBL GEMs Actinomyces radicidentis CCUG 36733: Transport, Outer Membrane Porin
Organism: Actinomyces radicidentis CCUG 36733
41 reactions.
The model file names no subsystems; reactions are grouped by the subsystem or pathway that their identifiers have in BiGG, VMH, KEGG or MetaCyc, so a group may be only a fragment of its pathway.

- L-alanine-D-glutamate-meso-2,6-diaminoheptanedioate-D-alanine [extracellular space] <=> L-alanine-D-glutamate-meso-2,6-diaminoheptanedioate-D-alanine [periplasm]. LalaDgluMdapDala (pentapeptide) transport via diffusion (extracellular to periplasm), no gene assigned.
- N-Acetyl-D-glucosamine [extracellular space] <=> N-Acetyl-D-glucosamine [periplasm]. N-Acetyl-D-glucosamine transport via diffusion (extracellular to periplasm), no gene assigned.
- Adenine [extracellular space] <=> Adenine [periplasm]. Adenine transport via diffusion (extracellular to periplasm), no gene assigned.
- L-Alanine [extracellular space] <=> L-Alanine [periplasm]. L-alanine transport via diffusion (extracellular to periplasm), no gene assigned.
- Beta-Alanine [extracellular space] <=> Beta-Alanine [periplasm]. Beta-alanine transport via diffusion (extracellular to periplasm), no gene assigned.
- Calcium [extracellular space] <=> Calcium [periplasm]. Calcium (Ca+2) transport via diffusion (extracellular to periplasm) (EC 3.6.3.8), no gene assigned.
- Cadmium [extracellular space] <=> Cadmium [periplasm]. Cadmium (Cd+2) transport via diffusion (extracellular to periplasm), no gene assigned.
- Choline [extracellular space] <=> Choline [periplasm]. Choline transport via diffusion (extracellular to periplasm), no gene assigned.
- N,N'-diacetylchitobiose [extracellular space] <=> N,N'-diacetylchitobiose [periplasm]. Chitobiose transport via diffusion (extracellular to periplasm), no gene assigned.
- Chloride [extracellular space] <=> Chloride [periplasm]. Chloride (Cl-1) transport via diffusion (extracellular to periplasm), no gene assigned.
- Co2+ [extracellular space] <=> Co2+ [periplasm]. Cobalt (Co+2) transport via diffusion (extracellular to periplasm), no gene assigned.
- L-Carnitine [extracellular space] <=> L-Carnitine [periplasm]. L-carnitine transport via diffusion (extracellular to periplasm), no gene assigned.
- L-Cysteine [extracellular space] <=> L-Cysteine [periplasm]. L-cysteine transport via diffusion (extracellular to periplasm), no gene assigned.
- D Arabinose [extracellular space] <=> D Arabinose [periplasm]. D-arabinose transport via diffusion (extracellular to periplasm), no gene assigned.
- Decanoate (n-C10:0) [extracellular space] <=> Decanoate (n-C10:0) [periplasm]. Decanoate transport via diffusion (extracellular to periplasm), no gene assigned.
- D-Lactate [extracellular space] <=> D-Lactate [periplasm]. D-lactate transport via diffusion (extracellular to periplasm), no gene assigned.
- Deoxyribose [extracellular space] <=> Deoxyribose [periplasm]. Deoxyribose transport via diffusion extracellular to periplasm, no gene assigned.
- D-Serine [extracellular space] <=> D-Serine [periplasm]. D-serine transport via diffusion (extracellular to periplasm), no gene assigned.
- D-Fructose [extracellular space] <=> D-Fructose [periplasm]. D-fructose transport via diffusion (extracellular to periplasm), no gene assigned.
- L-Fucose [extracellular space] <=> L-Fucose [periplasm]. L-fucose transport via diffusion (extracellular to periplasm), no gene assigned.
- Fumarate [extracellular space] <=> Fumarate [periplasm]. Fumarate transport via diffusion (extracellular to periplasm), no gene assigned.
- Glycerophosphoglycerol [extracellular space] <=> Glycerophosphoglycerol [periplasm]. Glycerophoglycerol transport via diffusion (extracellular to periplasm), no gene assigned.
- D-Galactose [extracellular space] <=> D-Galactose [periplasm]. D-galactose transport via diffusion (extracellular to periplasm), no gene assigned.
- L-Glutamine [extracellular space] <=> L-Glutamine [periplasm]. L-glutamine transport via diffusion (extracellular to periplasm), no gene assigned.
- L-Glutamate [extracellular space] <=> L-Glutamate [periplasm]. L-glutamate transport via diffusion (extracellular to periplasm), no gene assigned.
- Glycine betaine [extracellular space] <=> Glycine betaine [periplasm]. Glycine betaine transport via diffusion (extracellular to periplasm), no gene assigned.
- Glycine [extracellular space] <=> Glycine [periplasm]. Glycine transport via diffusion (extracellular to periplasm), no gene assigned.
- H2O [extracellular space] <=> H2O [periplasm]. H2O transport via diffusion (extracellular to periplasm), spontaneous (no gene).
- Hg2+ [extracellular space] <=> Hg2+ [periplasm]. Mercury (Hg+2) transport via diffusion (extracellular to periplasm), no gene assigned.
- L-Histidine [extracellular space] <=> L-Histidine [periplasm]. L-histidine transport via diffusion (extracellular to periplasm), no gene assigned.
- L-Lactate [extracellular space] <=> L-Lactate [periplasm]. L-lactate transport via diffusion (extracellular to periplasm), no gene assigned.
- S-Methyl-L-methionine [extracellular space] <=> S-Methyl-L-methionine [periplasm]. S-methyl-L-methionine transport via diffusion (extracellular to periplasm), no gene assigned.
- Nitrous oxide [extracellular space] <=> Nitrous oxide [periplasm]. Nitrious oxide transport via diffusion (extracellular to periplasm), no gene assigned.
- Ammonium [extracellular space] <=> Ammonium [periplasm]. Ammonia transport via diffusion (extracellular to periplasm), spontaneous (no gene).
- Nitrate [extracellular space] <=> Nitrate [periplasm]. Nitrate transport via diffusion (extracellular to periplasm), no gene assigned.
- Octanoate (n-C8:0) [extracellular space] <=> Octanoate (n-C8:0) [periplasm]. Octanoate transport via diffusion (extracellular to periplasm), no gene assigned.
- D-Ribose [extracellular space] <=> D-Ribose [periplasm]. Ribose transport via diffusion (extracellular to periplasm), no gene assigned.
- UMP [extracellular space] <=> UMP [periplasm]. UMP transport via diffusion (extracellular to periplasm), no gene assigned.
- Uracil [extracellular space] <=> Uracil [periplasm]. Uracil transport via diffusion (extracellular to periplasm), no gene assigned.
- L-Xylulose [extracellular space] <=> L-Xylulose [periplasm]. L-xylulose transport via diffusion (extracellular to periplasm), no gene assigned.
- Zinc [extracellular space] <=> Zinc [periplasm]. Zinc (Zn+2) transport via diffusion (extracellular to periplasm), no gene assigned.